Ribosome 50S subunit in Gordonibacter urolithinfaciens DSM 27213T

Genome GCF_900199375.1 (Actinomycetota); 32 of 33 orthologous groups present.

- RplA, Ribosomal protein L1 (COG0081): BN3560_RS02680 (WP_015539789.1, 236 aa)
- RplB, Ribosomal protein L2 (COG0090): BN3560_RS02960 (WP_015539834.1, 276 aa)
- RplC, Ribosomal protein L3 (COG0087): BN3560_RS03250 (WP_096226999.1, 206 aa)
- RplD, Ribosomal protein L4 (COG0088): BN3560_RS03245 (WP_087190458.1, 207 aa)
- RplE, Ribosomal protein L5 (COG0094): BN3560_RS02915 (WP_015539826.1, 182 aa)
- RplF, Ribosomal protein L6P/L9E (COG0097): BN3560_RS02900 (WP_087192274.1, 180 aa)
- RplI, Ribosomal protein L9 (COG0359): BN3560_RS06945 (WP_087191171.1, 182 aa)
- RplJ, Ribosomal protein L10 (COG0244): BN3560_RS04160 (WP_096228576.1, 173 aa)
- RplK, Ribosomal protein L11 (COG0080): BN3560_RS02685 (WP_087191848.1, 168 aa)
- RplL, Ribosomal protein L7/L12 (COG0222): BN3560_RS04155 (WP_015540270.1, 125 aa)
- RplM, Ribosomal protein L13 (COG0102): BN3560_RS06115 (WP_087190232.1, 144 aa)
- RplN, Ribosomal protein L14 (COG0093): BN3560_RS02925 (WP_015539828.1, 122 aa)
- RplO, Ribosomal protein L15 (COG0200): BN3560_RS02880 (WP_087192275.1, 149 aa)
- RplP, Ribosomal protein L16/L10AE (COG0197): BN3560_RS02940 (WP_015539831.1, 140 aa)
- RplQ, Ribosomal protein L17 (COG0203): BN3560_RS09035 (WP_096227789.1, 194 aa)
- RplR, Ribosomal protein L18 (COG0256): BN3560_RS02895 (WP_015539822.1, 122 aa)
- RplS, Ribosomal protein L19 (COG0335): BN3560_RS13480 (WP_224767925.1, 118 aa)
- RplT, Ribosomal protein L20 (COG0292): BN3560_RS12315 (WP_096228284.1, 117 aa)
- RplU, Ribosomal protein L21 (COG0261): BN3560_RS02045 (WP_087190802.1, 130 aa)
- RplV, Ribosomal protein L22 (COG0091): BN3560_RS02950 (WP_015539833.1, 113 aa)
- RplW, Ribosomal protein L23 (COG0089): BN3560_RS03240 (WP_015540478.1, 94 aa)
- RplX, Ribosomal protein L24 (COG0198): BN3560_RS02920 (WP_172623276.1, 103 aa)
- RpmA, Ribosomal protein L27 (COG0211): BN3560_RS02040 (WP_015538608.1, 83 aa)
- RpmB, Ribosomal protein L28 (COG0227): BN3560_RS13185 (WP_041240000.1, 63 aa)
- RpmC, Ribosomal protein L29 (COG0255): BN3560_RS02935 (WP_015539830.1, 64 aa)
- RpmD, Ribosomal protein L30/L7E (COG1841): BN3560_RS02885 (WP_015539820.1, 63 aa)
- RpmE, Ribosomal protein L31 (COG0254): BN3560_RS11535 (WP_096228155.1, 159 aa)
- RpmF, Ribosomal protein L32 (COG0333): BN3560_RS13260 (WP_041238879.1, 59 aa)
- RpmG, Ribosomal protein L33 (COG0267): BN3560_RS02705 (WP_041239432.1, 49 aa)
- RpmH, Ribosomal protein L34 (COG0230): BN3560_RS07080 (WP_041239173.1, 44 aa)
- RpmI, Ribosomal protein L35 (COG0291): BN3560_RS12310 (WP_015540216.1, 65 aa)
- RpmJ, Ribosomal protein L36 (COG0257): BN3560_RS09010 (WP_006363204.1, 37 aa)
Not found in this genome: RplY (COG1825)
